Phosphatidylglycerol biosynthesis in Moritella yayanosii

Class: Phospholipid metabolism. Proteins placed by automatic annotation (unreviewed entries).

Sub-pathway: phosphatidylglycerol from CDP-diacylglycerol
Step 2 of 2: phosphatidylglycerophosphatase (EC 3.1.3.27). Genes: pgpA (MORIYA_3720, A0A330LVA5)
  a 1,2-diacyl-sn-glycero-3-phospho-(1'-sn-glycero-3'-phosphate) + H2O = a 1,2-diacyl-sn-glycero-3-phospho-(1'-sn-glycerol) + phosphate [RHEA:33751]
